Nitrogen metabolism in Geoalkalibacter ferrihydriticus DSM 17813
Subsystem of EMBL GEMs Geoalkalibacter ferrihydriticus DSM 17813, a genome-scale metabolic model of Geoalkalibacter ferrihydriticus DSM 17813. It holds 8 reactions and 13 genes.
The model file names no subsystems; reactions are grouped by the subsystem or pathway that their identifiers have in BiGG, VMH, KEGG or MetaCyc, so a group may be only a fragment of its pathway.

- Agmatine + H2O -> H+ + Ammonium + N-Carbamoylputrescine in the cytosol. Agmatine deaminase (EC 3.5.3.12), encoded by WP_040098056.1.
- 2 H+ + 2 H2O + N-Carbamoylputrescine -> Bicarbonate + Ammonium + Putrescine in the cytosol. N-carbamoylputrescine amidohydrolase, encoded by WP_040098058.1.
- ATP + CO2 + Ammonium <-> ADP + Carbamoyl phosphate + 2 H+ in the cytosol. Carbamate kinase (EC 2.7.2.2), encoded by WP_040101202.1.
- H+ + Nitrous oxide + NADH -> H2O + NAD+ + Nitrogen in the cytosol. Nitrous oxide reductase (nadh) (EC 1.7.99.6), encoded by WP_040097657.1.
- 16 ATP + 16 H2O + 4 Ferredoxin (reduced form 4:2) + Nitrogen -> 16 ADP + 6 H+ + H2 + 2 Ammonium + 16 Phosphate + 4 Ferredoxin (oxidized form 4:2) in the cytosol. Nitrogenase, encoded by WP_040095212.1 and WP_040100072.1 and WP_040100073.1 and WP_040100074.1 and WP_040100075.1 and WP_040100152.1 and WP_040100153.1.
- 3 Ubiquinol-8 [cytosol] + 2 H+ [periplasm] + Nitrite [periplasm] -> 3 Ubiquinone-8 [cytosol] + 2 H2O [periplasm] + Ammonium [periplasm]. Nitrite Reductase (Ubiquinole-8, periplasm), no gene assigned.
- 3 Menaquinol 8 [cytosol] + 2 H+ [periplasm] + Nitrite [periplasm] -> 3 Menaquinone 8 [cytosol] + 2 H2O [periplasm] + Ammonium [periplasm]. Nitrite Reductase (Menaquinole-8, periplasm), no gene assigned.
- 8 H+ + Nitrite + 6 Periplasmic cytochromes c type - reduced -> 2 H2O + Ammonium + 6 Periplasmic cytochromes c type oxidized in the periplasm. Nitrite reductase (cytochrome) periplasmic, encoded by WP_040096887.1 or WP_040100801.1.

Genes: WP_040098056.1, WP_040101202.1, WP_040098058.1, WP_040097657.1, WP_040095212.1, WP_040100072.1, WP_040100073.1, WP_040100074.1, WP_040100075.1, WP_040100152.1, WP_040100153.1, WP_040096887.1, WP_040100801.1